Organism: Musa acuminata
Source: MapMan bin assignment (PLAZA 5.0)

Genes assigned to this bin (8):
Ma06_g04000, Ma03_g21120, Ma10_g19480, Ma01_g15120, Ma06_g10190, Ma06_g11510, Ma05_g16230, Ma08_g18200

MapMan bin: Vesicle trafficking > ER export trafficking > protein cargo receptor activities > P24 GPI-anchor protein cargo receptor complex > component p24-delta
Identifier: 22.1.2.1.2
Parent bin: Vesicle trafficking > ER export trafficking > protein cargo receptor activities > P24 GPI-anchor protein cargo receptor complex
